Organism: Actinomyces ruminicola. Proteins placed by automatic annotation (unreviewed entries).

Sub-pathway: (S)-dihydroorotate from bicarbonate
Step 1 of 3: carbamoyl-phosphate synthase (glutamine-hydrolyzing) (EC 6.3.5.5); glutaminase (EC 3.5.1.2). Genes: carA (SAMN05216355_108114, A0A1H0CZU7)
  hydrogencarbonate + L-glutamine + 2 ATP + H2O = carbamoyl phosphate + L-glutamate + 2 ADP + phosphate + 2 H(+) [RHEA:18633]
  L-glutamine + H2O = L-glutamate + NH4(+) [RHEA:15889]
Step 1 of 3: carbamoyl-phosphate synthase (glutamine-hydrolyzing) (EC 6.3.5.5); carbamoyl-phosphate synthase (ammonia) (EC 6.3.4.16). Genes: carB (SAMN05216355_108113, A0A1H0CZV7)
  hydrogencarbonate + L-glutamine + 2 ATP + H2O = carbamoyl phosphate + L-glutamate + 2 ADP + phosphate + 2 H(+) [RHEA:18633]
  hydrogencarbonate + NH4(+) + 2 ATP = carbamoyl phosphate + 2 ADP + phosphate + 2 H(+) [RHEA:18029]
Step 2 of 3: aspartate carbamoyltransferase (EC 2.1.3.2). Genes: pyrB (SAMN05216355_108116, A0A1H0CZX1)
  carbamoyl phosphate + L-aspartate = N-carbamoyl-L-aspartate + phosphate + H(+) [RHEA:20013]
Step 3 of 3: dihydroorotase (EC 3.5.2.3). Genes: pyrC (SAMN05216355_108115, A0A1H0CZX0)
  (S)-dihydroorotate + H2O = N-carbamoyl-L-aspartate + H(+) [RHEA:24296]

Sub-pathway: orotate from (S)-dihydroorotate (quinone route)
Step 1 of 1: dihydroorotate dehydrogenase (quinone) (EC 1.3.5.2). Genes: pyrD (SAMN05216355_106121, A0A1G9VUE6)
  (S)-dihydroorotate + a quinone = orotate + a quinol [RHEA:30187]

Sub-pathway: UMP from orotate
Step 1 of 2: orotate phosphoribosyltransferase (EC 2.4.2.10). Genes: pyrE (SAMN05216355_1071, A0A1H0CH38)
  orotidine 5'-phosphate + diphosphate = orotate + 5-phospho-alpha-D-ribose 1-diphosphate [RHEA:10380]
Step 2 of 2: orotidine-5'-phosphate decarboxylase (EC 4.1.1.23). Genes: pyrF (SAMN05216355_108112, A0A1H0CZT6)
  orotidine 5'-phosphate + H(+) = UMP + CO2 [RHEA:11596]

Pathway: UMP biosynthesis via de novo pathway (pyrimidine metabolism) in Actinomyces ruminicola.
